A KEGG organism pathway
Organism: Francisella orientalis Toba 04 (Prokaryotes > Bacteria > other Gammaproteobacteria > Francisella)
Projected from a reference pathway through KEGG orthologs, so not all of it need apply to this organism.

Reactions
1D-myo-Inositol 3-phosphate => myo-Inositol. 1D-myo-Inositol 3-phosphate + H2O <=> myo-Inositol + Orthophosphate (R01187, EC 3.1.3.25). Catalysed by myo-inositol-1(or 4)-monophosphatase: OOM_0908.
Inositol 1-phosphate => myo-Inositol. Inositol 1-phosphate + H2O <=> myo-Inositol + Orthophosphate (R01185, EC 3.1.3.25). Catalysed by myo-inositol-1(or 4)-monophosphatase: OOM_0908.
Glycerone phosphate => D-Glyceraldehyde 3-phosphate. D-Glyceraldehyde 3-phosphate <=> Glycerone phosphate (R01015, EC 5.3.1.1). Catalysed by triosephosphate isomerase (TIM): OOM_0575.
myo-Inositol 4-phosphate => myo-Inositol. myo-Inositol 4-phosphate + H2O <=> myo-Inositol + Orthophosphate (R01186, EC 3.1.3.25). Catalysed by myo-inositol-1(or 4)-monophosphatase: OOM_0908.

Name of this pathway: Inositol phosphate metabolism - Francisella orientalis Toba 04
KEGG pathway fna00562
Class: Metabolism > Carbohydrate metabolism
